A KEGG organism pathway
Organism: Vagococcus zengguangii (Prokaryotes > Bacteria > Bacilli > Vagococcus)
Genes are placed on KEGG's reference pathway by orthology. The organism may not use every step.
Only part of this genome's gene assignments is listed here.

[Reactions]
Carbamoyl phosphate => Carbamate. ATP + Carbamate <=> ADP + Carbamoyl phosphate (R01395, EC 2.7.2.2). Catalysed by carbamate kinase: arcC (FA707_07800).
Ammonia => L-Glutamine. ATP + L-Glutamate + Ammonia <=> ADP + Orthophosphate + L-Glutamine (R00253, EC 6.3.1.2). Catalysed by glutamine synthetase: glnA (FA707_03070).
CO2 => HCO3-. HCO3- + H+ <=> CO2 + H2O (R10092, EC 4.2.1.1). Catalysed by carbonic anhydrase: FA707_05360.

Name of this pathway: Nitrogen metabolism - Vagococcus zengguangii
KEGG pathway vao00910
Class: Metabolism > Energy metabolism
